# Redox homeostasis > glutathione-based redox regulation > glutathione biosynthesis > glutathione synthetase (GS)

Organism: Aegilops tauschii
Source: MapMan bin assignment (PLAZA 5.0)

Genes assigned to this bin (3):
- AET7Gv21063800
- AET5Gv20256100
- AET6Gv20363100

Identifier: 10.3.1.2
Parent bin: Redox homeostasis > glutathione-based redox regulation > glutathione biosynthesis
